HOMOLOGY (hanpo-GEM): Sulfur metabolism
Organism: Ogataea polymorpha
6 reactions and 5 genes.

1. 3',5'-bisphosphate nucleotidase (r_0032), EC 3.1.3.7
   adenosine 3',5'-bismonophosphate + H2O → AMP + phosphate  (cytoplasm)
   Genes: Hanpo2_92522
   Note: Included by getModelFromHomology

2. cystathionine gamma-synthase (r_0311), EC 2.5.1.48
   L-cysteine + O-acetyl-L-homoserine → acetate + H+ + L-cystathionine  (cytoplasm)
   Genes: Hanpo2_15783
   Note: Included by getModelFromHomology

3. sulfate adenylyltransferase (r_1025), EC 2.7.7.4
   ATP + H+ + sulphate → 5'-adenylyl sulfate + diphosphate  (cytoplasm)
   Genes: Hanpo2_16498
   Note: Included by getModelFromHomology

4. adenylyl-sulfate kinase (r_0154), EC 2.7.1.25
   5'-adenylyl sulfate + ATP → ADP + H+ + 3'-phospho-5'-adenylyl sulfate  (cytoplasm)
   Note: Included by getModelFromHomology Closed in the default model.

5. 3'-Phospho-5'-adenylyl sulfate 3'-phosphohydrolase (t_0057), EC 3.1.3.7
   H2O + 3'-phospho-5'-adenylyl sulfate → 5'-adenylyl sulfate + phosphate  (cytoplasm)
   Note: Included by getModelFromHomology Closed in the default model.

6. sulfite reductase (NADPH2) (r_1027), EC 1.8.1.2
   5 H+ + 3 NADPH + sulphite → 3 H2O + hydrogen sulfide + 3 NADP(+)  (cytoplasm)
   Genes: Hanpo2_99248 and Hanpo2_86546
   Note: Included by getModelFromHomology

Genes: Hanpo2_92522, Hanpo2_15783, Hanpo2_16498, Hanpo2_99248, Hanpo2_86546